Phospholipid metabolism in Aeromonas lusitana

Class: Lipid metabolism. Proteins placed by automatic annotation (unreviewed entries).

Member: acyl phosphate:glycerol-3-phosphate acyltransferase (EC 2.3.1.275). Genes: plsY (CUC44_14255, A0A2M8H7A2)
  an acyl phosphate + sn-glycerol 3-phosphate = a 1-acyl-sn-glycero-3-phosphate + phosphate [RHEA:34075]
Member: phosphate acyltransferase (EC 2.3.1.274). Genes: plsX (CUC44_01890, A0A2M8HDS0)
  a fatty acyl-[ACP] + phosphate = an acyl phosphate + holo-[ACP] [RHEA:42292]
